Organism: Microbacterium pygmaeum. Proteins placed by automatic annotation (unreviewed entries).

Member: glycine hydroxymethyltransferase (EC 2.1.2.1). Genes: glyA (SAMN04489810_3256, A0A1G8D5J1)
  (6R)-5,10-methylene-5,6,7,8-tetrahydrofolate + glycine + H2O = (6S)-5,6,7,8-tetrahydrofolate + L-serine [RHEA:15481]
Member: methylenetetrahydrofolate reductase (NADH) (EC 1.5.1.54); methylenetetrahydrofolate reductase [NAD(P)H] (EC 1.5.1.20). Genes: SAMN04489810_0653 (A0A1G7VCR0)
  (6S)-5-methyl-5,6,7,8-tetrahydrofolate + NAD(+) = (6R)-5,10-methylene-5,6,7,8-tetrahydrofolate + NADH + H(+) [RHEA:19821]
Member: methenyltetrahydrofolate cyclohydrolase (EC 3.5.4.9); methylenetetrahydrofolate dehydrogenase (NADP(+)) (EC 1.5.1.5). Genes: folD (SAMN04489810_3255, A0A1G8D619)
  (6R)-5,10-methenyltetrahydrofolate + H2O = (6R)-10-formyltetrahydrofolate + H(+) [RHEA:23700]
  (6R)-5,10-methylene-5,6,7,8-tetrahydrofolate + NADP(+) = (6R)-5,10-methenyltetrahydrofolate + NADPH [RHEA:22812]

Pathway: tetrahydrofolate interconversion (one-carbon metabolism) in Microbacterium pygmaeum.
